Activation of Matrix Metalloproteinases

Organism: Rattus norvegicus
Source: Reactome R-RNO-1592389; GO: extracellular matrix disassembly (GO:0022617)

Inferred computationally, by protein orthology, from the curated human pathway; names of forms and residue numbers follow that pathway's proteins.

References, PMID: 17562450, 19817485, 19800373, 19616423

Part of: Degradation of the extracellular matrix

Steps, following the curated links (steps without a link are placed after those that make their inputs):

Reaction 1: Activation of MT-MMPs by FURIN
proMT-MMPs => MT-MMPs
Takes place in: Golgi lumen
Catalysed by: FURIN [Golgi membrane], serine-type endopeptidase activity (EC 3.4.21.-)
Where:
  proMT-MMPs = any of MMP14(21-582) (Mmp14), MMP16(32-607) (Mmp16), MMP15(42-669) (Mmp15), MMP17(36-?) (Mmp17), MMP24(53-645) (Mmp24), MMP25(22-?) (Mmp25)
  MT-MMPs = any of MMP14, MMP16, MMP15, MMP17(126-?) (Mmp17), MMP24(156-?) (Mmp24), MMP25
References, PMID: 10888676, 22367194, 8804434, 8621565, 10567400, 11830519, 16103082
Followed by: step 2

Reaction 2: MMP14 (MT1-MMP) binds TIMP2
MMP14 [plasma membrane] + TIMP2 [extracellular region] => MMP14:TIMP2 [plasma membrane]
Where:
  MMP14:TIMP2 = complex of MMP14, TIMP2
References, PMID: 9733724, 10947989, 10991943, 9422744, 7890645
Followed by: step 3

Reaction 3: MMP14:TIMP2 binds proMMP2
MMP2(30-660) (Mmp2) [extracellular region] + MMP14:TIMP2 [plasma membrane] => MMP14:TIMP2:proMMP2 [plasma membrane]
Where:
  MMP14:TIMP2:proMMP2 = complex of MMP2(30-660) (Mmp2), MMP14:TIMP2
References, PMID: 18974156, 9632662, 10947989, 9422744, 12374789, 9685420, 11325829, 9933646, 9182583
Followed by: step 4

Reaction 4: Initial activation of proMMP2 by MMP14
MMP14:TIMP2:proMMP2 [plasma membrane] => MMP14:TIMP2:MMP2 intermediate form [plasma membrane] + MMP2(30-66) (Mmp2) [extracellular region]
Catalysed by: MMP14 (16) [plasma membrane], serine-type endopeptidase activity (EC 3.4.21.-)
Negative regulators: SPOCK3 [extracellular region]
Where:
  MMP14:TIMP2:MMP2 intermediate form = complex of MMP2(67-660) (Mmp2), MMP14:TIMP2
  MMP14 (16) = any of MMP14, MMP16
References, PMID: 18974156, 9632662, 9422744, 2174435, 8314771, 8015608, 7559440, 12145314, 8530478, 9685420, 9119036, 11584019
Followed by: step 5

Reaction 5: Autocatalytic activation of bound proMMP2
MMP14:TIMP2:MMP2 intermediate form [plasma membrane] => MMP2(67-109) (Mmp2) [extracellular region] + MMP14:TIMP:MMP2 [plasma membrane]
Catalysed by: MMP14:TIMP2:MMP2 intermediate form [plasma membrane], serine-type endopeptidase activity (active unit: MMP2(67-660) (Mmp2)) (EC 3.4.21.-)
Where:
  MMP14:TIMP:MMP2 = complex of MMP2(110-660) (Mmp2), MMP14:TIMP2
References, PMID: 2269296, 8314771, 8530478, 7981201, 8804571

Reaction 6: MT-MMPs are sorted to the plasma membrane
MT-MMPs [Golgi lumen] => MT-MMPs [plasma membrane]
References, PMID: 10036228, 8804434, 8621565, 11830519, 11773076

Reaction 7: Initial activation of proMMP1
MMP1(20-469) (Mmp1b) => MMP1(20-53) (Mmp1b) + MMP1(54-469) (Mmp1b)
Takes place in: extracellular region
Catalysed by: proMMP1 initial activators, serine-type endopeptidase activity (EC 3.4.21.-)
Where:
  proMMP1 initial activators = any of Plasmin, Homologues of PRSS1(24-247), Plasma kallikrein, CMA1, Tryptase, ELANE, CTSG, Homologues of PRSS2(24-247)
  Plasmin = complex of PLG(581-810), PLG(20-580)
  Homologues of PRSS1(24-247) = any of LOC102554637(24-247), Try5(24-247), Try10(24-247), Prss3, PRSS1(24-247) (Prss1), PRSS1(24-247) (Prss2), Prss2l1(24-247)
  Plasma kallikrein = complex of KLKB1(391-638), KLKB1(20-390)
  Tryptase = complex of 4 Tpsb2
  Homologues of PRSS2(24-247) = any of Try5(24-247), Prss3
References, PMID: 2553780, 2174435, 2176865, 66627, 10567688, 3032947, 6279161, 8027075, 197917, 7826345, 15870107, 12731883
Followed by: step 8

Reaction 8: Autocatalytic activation of MMP1
MMP1(54-469) (Mmp1b) => MMP1(84-469) (Mmp1b) + MMP1(54-83) (Mmp1b)
Takes place in: extracellular region
Catalysed by: MMP1(54-469) (Mmp1b), serine-type endopeptidase activity (EC 3.4.21.-)
References, PMID: 2176865
Followed by: step 9

Reaction 9: Full activation of MMP1
MMP1(84-469) (Mmp1b) => MMP1(100-469) (Mmp1b)
Takes place in: extracellular region
Catalysed by: MMP2,3,7,10,11, serine-type endopeptidase activity (EC 3.4.21.-)
Where:
  MMP2,3,7,10,11 = any of MMP2(110-660) (Mmp2), MMP3(100-477) (Mmp3), MMP7(95-267) (Mmp7), Homologues of MMP10, MMP11
  Homologues of MMP10 = any of MMP10 (Mmp3), MMP10
References, PMID: 8340372, 2548603, 1480033, 7896811, 1660474, 2169257, 7981201
Followed by: step 10

Reaction 10: Initial activation of proMMP2 by MMP1, 7
MMP2(30-660) (Mmp2) => MMP2(67-660) (Mmp2) + MMP2(30-66) (Mmp2)
Takes place in: extracellular region
Catalysed by: MMP1,7, serine-type endopeptidase activity (EC 3.4.21.-)
Where:
  MMP1,7 = any of MMP1(100-469) (Mmp1b), MMP7(95-267) (Mmp7)
References, PMID: 2269296, 8194591, 8015608, 7559440, 9119036, 7981201, 8804571, 11584019
Followed by: step 11

Reaction 11: Autocatalytic activation of proMMP2
MMP2(67-660) (Mmp2) => MMP2(67-109) (Mmp2) + MMP2(110-660) (Mmp2)
Takes place in: extracellular region
Catalysed by: MMP2(67-660) (Mmp2), serine-type endopeptidase activity (EC 3.4.21.-)
Negative regulators: COL18A1(1572-11754)
References, PMID: 2269296, 8314771, 8530478, 7981201, 12690120, 8804571

Reaction 12: Initial activation of proMMP3
MMP3(18-477) (Mmp3) => MMP3(18-54) (Mmp3) + MMP3(55-477) (Mmp3)
Takes place in: extracellular region
Catalysed by: proMMP3 initial activators, serine-type endopeptidase activity (EC 3.4.21.-)
Where:
  proMMP3 initial activators = any of Homologues of PRSS1(24-247), CTRB1, Plasma kallikrein, Plasmin
  CTRB1 = complex of CTRB1(167-263), CTRB1(34-164), CTRB1(19-31)
References, PMID: 3058116, 7826345, 1783204, 2383557
Followed by: step 13

Reaction 13: Autocatalytic activation of MMP3
MMP3(55-477) (Mmp3) => MMP3(100-477) (Mmp3) + MMP3(55-99) (Mmp3)
Takes place in: extracellular region
Catalysed by: MMP3(55-477) (Mmp3), serine-type endopeptidase activity (EC 3.4.21.-)
References, PMID: 1783204, 2383557
Followed by: step 14

Reaction 14: Activation of proMMP7 by MMP3
MMP7(18-267) (Mmp7) => MMP7(95-267) (Mmp7) + MMP7(18-94) (Mmp7)
Takes place in: extracellular region
Catalysed by: MMP3, CTSK, CTSL2, serine-type endopeptidase activity (EC 3.4.21.-)
Where:
  MMP3, CTSK, CTSL2 = any of CTSK, MMP3(100-477) (Mmp3)
References, PMID: 7896811

Reaction 15: Initial activation of proMMP13 by MMP14 (MT1-MMP)
MMP13(20-471) (Mmp13) => MMP13(55-471) (Mmp13) + MMP13(20-54) (Mmp13)
Takes place in: extracellular region
Catalysed by: MMP14 (16) [plasma membrane], serine-type endopeptidase activity (EC 3.4.21.-)
References, PMID: 8663255
Followed by: step 20

Reaction 16: Initial activation of proMMP13 by plasmin and trypsin
MMP13(20-471) (Mmp13) => MMP13(20-57) (Mmp13) + MMP13(58-471) (Mmp13)
Takes place in: extracellular region
Catalysed by: Trypsin, plasmin, serine-type endopeptidase activity (EC 3.4.21.-)
Where:
  Trypsin, plasmin = any of Homologues of PRSS1(24-247), Plasmin
References, PMID: 8663255
Followed by: step 20

Reaction 17: Initial activation of proMMP9 by MMPs
MMP9(20-707) (Mmp9) => MMP9(20-59) (Mmp9) + MMP9(60-707) (Mmp9)
Takes place in: extracellular region
Catalysed by: MMP1 (2, 3, 7, 10, 13), serine-type endopeptidase activity (EC 3.4.21.-)
Where:
  MMP1 (2, 3, 7, 10, 13) = any of MMP1(100-469) (Mmp1b), MMP2(110-660) (Mmp2), MMP3(100-477) (Mmp3), MMP7(95-267) (Mmp7), Homologues of MMP10, MMP13
References, PMID: 1371271, 9578462, 8195131, 7896811, 7669817, 7780967, 1311314, 9346290, 1400481
Followed by: step 18

Reaction 18: Activation of MMP9 intermediate form by MMPs
MMP9(60-707) (Mmp9) => MMP9(60-106) (Mmp9) + MMP9(107-707) (Mmp9)
Takes place in: extracellular region
Catalysed by: MMP1 (2, 3, 7, 10, 13), serine-type endopeptidase activity (EC 3.4.21.-)
References, PMID: 1371271, 7780967

Reaction 19: Initial activation of proMMP13 by MMP3
MMP13(20-471) (Mmp13) => MMP13(77-471) (Mmp13) + MMP13(20-76) (Mmp13)
Takes place in: extracellular region
Catalysed by: MMP3, CTSK, CTSL2, serine-type endopeptidase activity (EC 3.4.21.-)
References, PMID: 8576151
Followed by: step 20

Reaction 20: Autocatalytic activation of proMMP13
MMP13 intermediate forms => MMP13 intermediate form fragments + 3 MMP13
Takes place in: extracellular region
Catalysed by: MMP13 intermediate forms, serine-type endopeptidase activity (EC 3.4.21.-)
Negative regulators: COL18A1(1572-11754)
Where:
  MMP13 intermediate forms = any of MMP13(55-471) (Mmp13), MMP13(58-471) (Mmp13), MMP13(77-471) (Mmp13)
  MMP13 intermediate form fragments = any of MMP13(55-103) (Mmp13), MMP13(58-103) (Mmp13), MMP13(77-103) (Mmp13)
References, PMID: 12690120, 8576151, 8663255

Reaction 21: Initial activation of proMMP7 by trypsin
MMP7(18-267) (Mmp7) => MMP7(51-267) (Mmp7) + MMP7(18-50) (Mmp7)
Takes place in: extracellular region
Catalysed by: MMP7 initial activators, serine-type endopeptidase activity (EC 3.4.21.-)
Where:
  MMP7 initial activators = any of Homologues of PRSS1(24-247), Plasmin, ELANE
References, PMID: 19654318, 1390635
Followed by: step 22

Reaction 22: Autocatalytic activation of MMP7
MMP7(51-267) (Mmp7) => MMP7(95-267) (Mmp7) + MMP7(51-94) (Mmp7)
Takes place in: extracellular region
Catalysed by: MMP7(51-267) (Mmp7), serine-type endopeptidase activity (EC 3.4.21.-)
Positive regulators: Highly sulphated glycosaminoglycans
Where:
  Highly sulphated glycosaminoglycans = any of CHS, Heparins
  CHS = chondroitin sulfate
References, PMID: 19654318, 1390635

Reaction 23: proMMP9 binds TIMP1
TIMP1 + MMP9(20-707) (Mmp9) => proMMP9:TIMP1
Takes place in: extracellular region
Where:
  proMMP9:TIMP1 = complex of TIMP1, MMP9(20-707) (Mmp9)
References, PMID: 2551898, 1868085

Reaction 24: Activation of proMMP8
MMP8(21-467) (Mmp8) => MMP8
Takes place in: extracellular region
Catalysed by: proMMP8 initial activators, serine-type endopeptidase activity (EC 3.4.21.-)
Where:
  proMMP8 initial activators = any of ENSRNOG00000069479, ELANE, Trypsin, plasmin, Homologues of PRSS1(24-247)
References, PMID: 2546891, 2159879

Reaction 25: Activation of proMMP11 by FURIN
MMP11(32-488) (Mmp11) [Golgi lumen] => MMP11 [extracellular region]
Catalysed by: FURIN [Golgi membrane], serine-type endopeptidase activity (EC 3.4.21.-)
References, PMID: 7746327, 8645182

Reaction 26: Activation of proMMP9 by proteases
MMP9(20-707) (Mmp9) => MMP9(107-707) (Mmp9) + MMP9(20-106) (Mmp9)
Takes place in: extracellular region
Catalysed by: proMMP9 activating proteases, serine-type endopeptidase activity (EC 3.4.21.-)
Negative regulators: COL18A1(1572-11754)
Where:
  proMMP9 activating proteases = any of Homologues of PRSS2(24-247), Homologues of PRSS1(24-247), CTRB1, ENSRNOG00000069479, CTSG
References, PMID: 6263256, 9261109, 4216367, 8253870, 12690120, 2557753

Reaction 27: Activation of proMMP10
Homologues of MMP10(18-476) => Homologues of MMP10
Takes place in: extracellular region
Catalysed by: proMMP10 activators, serine-type endopeptidase activity (EC 3.4.21.-)
Where:
  Homologues of MMP10(18-476) = any of MMP10(18-476) (Mmp3), MMP10(18-476) (Mmp10)
  proMMP10 activators = any of Homologues of PRSS1(24-247), Plasmin, CTRB1

Participating genes (36): Cma1, Col18a1, Ctrb1, Ctsg, Ctsk, ENSRNOG00000069479, Elane, Furin, Klkb1, LOC102554637, Mmp10, Mmp11, Mmp13, Mmp14, Mmp15, Mmp16, Mmp17, Mmp1b, Mmp2, Mmp24, Mmp25, Mmp3, Mmp7, Mmp8, Mmp9, Plg, Prss1, Prss2, Prss2l1, Prss3, Spock3, Timp1, Timp2, Tpsb2, Try10, Try5